Sec pathway in Anaerotruncus colihominis VE303-02

Genome GCF_023008305.1 (Clostridia); 6 of 9 orthologous groups present.

- SecA, Preprotein translocase subunit SecA (COG0653): K5I23_RS06910 (WP_024731361.1, 913 aa)
- SecE, Preprotein translocase subunit SecE (COG0690): K5I23_RS09080 (WP_006876589.1, 74 aa)
- SecY, Preprotein translocase subunit SecY (COG0201): K5I23_RS07915 (WP_006873265.1, 431 aa)
- Srp, Signal recognition particle GTPase Srp/Ffh (COG0541): K5I23_RS03885 (WP_006873858.1, 459 aa)
- FtsY, Signal recognition particle GTPase FtsY (COG0552): K5I23_RS00405 (WP_006875899.1, 309 aa)
- YidC, Membrane protein insertase Oxa1/YidC/SpoIIIJ (COG0706): K5I23_RS07000 (WP_006873099.1, 355 aa)
Not found in this genome: SecB (COG1952), SecG (COG1314), Oxa1 (COG1422)
